A KEGG organism pathway
Organism: Macrobrachium rosenbergii (giant freshwater prawn) (Eukaryotes > Animals > other Arthropods > Crustaceans)
Genes are placed on KEGG's reference pathway by orthology. The organism may not use every step.
Only part of this genome's gene assignments is listed here.

Interactions and regulation (reference wiring, genes placed by orthology)
* 136849789 [EEA1] binds Pi3K59F.
* The complex of Dhc64C/btv/136848582 [DYNC1I] + Rab7 binds the complex of 136829406 [TUBA] group (136829406 [TUBA], 136839523 [TUBA], 136852315 [TUBA], 136856079 [TUBA]) + 136825305 [TUBB]/136856356 [TUBB].
* 136829406 [TUBA] group binds 136825305 [TUBB]/136856356 [TUBB].

Genes
* Pi3K59F (136849087): (RefSeq) phosphatidylinositol 3-kinase catalytic subunit type 3 [K00914; EC 2.7.1.137]
* fab1 (136841769): (RefSeq) 1-phosphatidylinositol 3-phosphate 5-kinase isoform X1 [K00921; EC 2.7.1.150]
* 136845874: phosphatidylinositol 4,5-bisphosphate 3-kinase catalytic subunit alpha isoform-like [K00922; EC 2.7.1.153]
* Pi3K92E (136853536): (RefSeq) phosphatidylinositol 4,5-bisphosphate 3-kinase catalytic subunit delta isoform isoform X1 [K00922; EC 2.7.1.153]
* 136826741: alkaline phosphatase-like [K01077; EC 3.1.3.1]
* 136827055: alkaline phosphatase-like [K01077; EC 3.1.3.1]
* 136828567: alkaline phosphatase-like [K01077; EC 3.1.3.1]
* 136830566: alkaline phosphatase, tissue-nonspecific isozyme-like [K01077; EC 3.1.3.1]
* 136830567: alkaline phosphatase-like [K01077; EC 3.1.3.1]
* 136830590: alkaline phosphatase-like [K01077; EC 3.1.3.1]
* 136830592: alkaline phosphatase-like [K01077; EC 3.1.3.1]
* 136830835: alkaline phosphatase-like [K01077; EC 3.1.3.1]
* 136836908: alkaline phosphatase-like [K01077; EC 3.1.3.1]
* 136845757: alkaline phosphatase-like [K01077; EC 3.1.3.1]
* 136846437: alkaline phosphatase-like [K01077; EC 3.1.3.1]
* 136846438: alkaline phosphatase-like [K01077; EC 3.1.3.1]
* 136846497: alkaline phosphatase-like isoform X1 [K01077; EC 3.1.3.1]
* 136846545: alkaline phosphatase-like [K01077; EC 3.1.3.1]
* 136846643: alkaline phosphatase-like [K01077; EC 3.1.3.1]
* 136849148: alkaline phosphatase-like [K01077; EC 3.1.3.1]
* 136852439: alkaline phosphatase-like [K01077; EC 3.1.3.1]
* 136854479: alkaline phosphatase-like [K01077; EC 3.1.3.1]
* 136845835: cathepsin B-like [K01363; EC 3.4.22.1]
* 136845840: cathepsin B-like [K01363; EC 3.4.22.1]
* 136850810: cathepsin B-like [K01363; EC 3.4.22.1]
* 136850826: cathepsin B-like [K01363; EC 3.4.22.1]
* 136850827: cathepsin B-like [K01363; EC 3.4.22.1]
* 136850829: cathepsin B-like [K01363; EC 3.4.22.1]
* 136828377: cathepsin L-like [K01365; EC 3.4.22.15]
* 136831381: digestive cysteine proteinase 2-like [K01365; EC 3.4.22.15]
* 136831382: digestive cysteine proteinase 2-like [K01365; EC 3.4.22.15]
* 136831383: digestive cysteine proteinase 3-like [K01365; EC 3.4.22.15]
* 136831384: digestive cysteine proteinase 2-like [K01365; EC 3.4.22.15]
* 136831385: digestive cysteine proteinase 2-like [K01365; EC 3.4.22.15]
* 136831386: digestive cysteine proteinase 2-like [K01365; EC 3.4.22.15]
* 136831388: digestive cysteine proteinase 2-like [K01365; EC 3.4.22.15]
* 136831389: digestive cysteine proteinase 2-like [K01365; EC 3.4.22.15]
* 136831393: digestive cysteine proteinase 2-like [K01365; EC 3.4.22.15]
* 136831394: digestive cysteine proteinase 2-like [K01365; EC 3.4.22.15]
* 136831396: digestive cysteine proteinase 2-like [K01365; EC 3.4.22.15]
* Cp1 (136833088): (RefSeq) procathepsin L isoform X1 [K01365; EC 3.4.22.15]
* 136833362: digestive cysteine proteinase 1-like [K01365; EC 3.4.22.15]
* 136847711: digestive cysteine proteinase 2-like [K01365; EC 3.4.22.15]
* 136847712: procathepsin L-like [K01365; EC 3.4.22.15]
* 136849834: crustapain-like [K01365; EC 3.4.22.15]
* 136849837: crustapain-like [K01365; EC 3.4.22.15]
* 136849839: crustapain-like [K01365; EC 3.4.22.15]
* cathD (136839399): (RefSeq) lysosomal aspartic protease [K01379; EC 3.4.23.5]
* 136843969: lysosomal aspartic protease-like [K01379; EC 3.4.23.5]
* shi (136842570): (RefSeq) dynamin isoform X1 [K01528; EC 3.6.5.5]
* VhaSFD (136834305): V-type H+-transporting ATPase subunit H [K02144]
* 136826113: V-type proton ATPase catalytic subunit A-like [K02145; EC 7.1.2.2]
* VhaAC39-1 (136825508): V-type H+-transporting ATPase subunit d [K02146]
* Vha55 (136830666): V-type H+-transporting ATPase subunit B [K02147]
* Vha44 (136849128): V-type H+-transporting ATPase subunit C [K02148]
* 136843265: V-type H+-transporting ATPase subunit D [K02149]
* Vha26 (136831468): V-type H+-transporting ATPase subunit E [K02150]
* Vha14-1 (136844331): V-type H+-transporting ATPase subunit F [K02151]
* Vha13 (136833469): V-type H+-transporting ATPase subunit G [K02152]
* 136846695: V-type H+-transporting ATPase subunit e [K02153]
* Pi3K21B (136854502): phosphoinositide-3-kinase regulatory subunit alpha/beta/delta [K02649]
* VhaPPA1-1 (136853487): V-type H+-transporting ATPase 21kDa proteolipid subunit [K03661]
* 136854070: V-type H+-transporting ATPase S1 subunit [K03662]
* Mtl (136852891): ras-related C3 botulinum toxin substrate 1 [K04392]
* DCTN1-p150 (136833311): dynactin 1 [K04648]
* Tsp (136833182): thrombospondin 2/3/4/5 [K04659]
* 136849595: actin-1-like [K05692]
* 136849597: actin-2, muscle-specific-like [K05692]
* 136849599: actin-2, muscle-specific-like [K05692]
* mys (136831351): integrin beta-PS isoform X1 [K05719]
* 136833338: leukocyte surface antigen CD53-like [K06497]
* 136845966: lysosome-associated membrane glycoprotein 1-like [K06528]
* 136829406: tubulin alpha-1A chain [K07374]
* 136839523: tubulin alpha-1D chain-like isoform X1 [K07374]
* 136852315: tubulin alpha-1A chain-like [K07374]
* 136856079: tubulin alpha-1 chain [K07374]
* 136825305: tubulin beta-1 chain [K07375]
* 136856356: tubulin beta-1 chain-like isoform X1 [K07375]
* Rab27 (136843225): Ras-related protein Rab-27A [K07885]
* Rab7 (136847354): (RefSeq) ras-related protein Rab-7a [K07897; EC 3.6.5.2]
* 136843763: calnexin [K08054]
* Calr (136828951): calreticulin [K08057]
* Vps15 (136826107): (RefSeq) LOW QUALITY PROTEIN: phosphoinositide 3-kinase regulatory subunit 4 [K08333; EC 2.7.11.1]
* Atg6 (136856309): beclin [K08334]
* Atg12 (136848550): ubiquitin-like protein ATG12 [K08336]
* Atg7 (136838422): ubiquitin-like modifier-activating enzyme ATG7 [K08337]
* Atg5 (136847890): autophagy-related protein 5 [K08339]
* Atg8a (136829758): GABA(A) receptor-associated protein [K08341]
* 136833854: GABA(A) receptor-associated protein [K08341]
* Atg4a (136828629): cysteine protease ATG4 [K08342; EC 3.4.22.-]
* Atg3 (136850596): ubiquitin-like-conjugating enzyme ATG3 [K08343]
* 136848076: syntaxin 7 [K08488]
* Syx18 (136847872): syntaxin 18 [K08492]
* 136829995: vesicle-associated membrane protein 7 [K08515]
* Vamp7 (136836074): vesicle-associated membrane protein 7 [K08515]
* 136839271: vesicle transport protein SEC22 [K08517]
* Sec61beta (136855007): protein transport protein SEC61 subunit beta [K09481]
* 136835531: cation-dependent mannose-6-phosphate receptor [K10089]
* 136826820: techylectin-5A-like isoform X1 [K10104]
* Dhc64C (136854567): dynein cytoplasmic 1 heavy chain [K10413]
* btv (136845200): dynein cytoplasmic 2 heavy chain [K10414]
* 136848582: dynein cytoplasmic 1 intermediate chain [K10415]
* 136845882: dynein cytoplasmic 2 light intermediate chain [K10417]
* 136833137: dynein light chain LC8-type [K10418]
* robl (136852000): dynein light chain roadblock-type [K10419]
* Dlc90F (136826064): dynein light chain Tctex-type 1/3 [K10420]
* DCTN2-p50 (136846141): dynactin 2 [K10424]
* DCTN3-p24 (136856576): dynactin 3 [K10425]
* DCTN4-p62 (136838124): dynactin 4 [K10426]
* DCTN5-p25 (136850504): dynactin 5 [K10427]
* DCTN6-p27 (136832608): dynactin 6 [K10428]
* 136837207: microtubule-associated proteins 1A/1B light chain 3A-like [K10435]
* Sec61alpha (136834235): protein transport protein SEC61 subunit alpha [K10956]
* 136833190: aminopeptidase N-like isoform X1 [K11140; EC 3.4.11.2]
* 136833196: aminopeptidase N-like [K11140; EC 3.4.11.2]
* 136834730: LOW QUALITY PROTEIN: aminopeptidase N-like [K11140; EC 3.4.11.2]
* 136835296: aminopeptidase N-like [K11140; EC 3.4.11.2]
* 136839175: aminopeptidase N-like [K11140; EC 3.4.11.2]
* 136842552: aminopeptidase N-like [K11140; EC 3.4.11.2]
* 136842553: aminopeptidase N-like isoform X1 [K11140; EC 3.4.11.2]
* 136843051: aminopeptidase N-like [K11140; EC 3.4.11.2]
* 136843167: aminopeptidase N-like [K11140; EC 3.4.11.2]
* 136843297: aminopeptidase N-like [K11140; EC 3.4.11.2]
* 136844915: aminopeptidase N-like [K11140; EC 3.4.11.2]
* 136849318: hepatocyte growth factor-regulated tyrosine kinase substrate [K12182]
* 136849789: early endosome antigen 1 [K12478]
* Nos (136839537): (RefSeq) nitric oxide synthase-like protein [K13240; EC 1.14.13.39]
* 136846015: nitric oxide synthase, salivary gland-like [K13240; EC 1.14.13.39]
* 136846021: nitric oxide synthase, salivary gland-like [K13240; EC 1.14.13.39]
* 136846024: nitric oxide synthase, salivary gland-like [K13240; EC 1.14.13.39]
* 136847995: vesicle-associated membrane protein 2-like [K13504]
* 136839023: lysozyme C-like [K13915; EC 3.2.1.17]
* Arp1 (136842557): centractin [K16575]
* Arp10 (136828847): actin-related protein 10 [K16576]
* Atg16 (136825643): autophagy-related protein 16-1 [K17890]
* Rubicon (136846789): run domain Beclin-1 interacting and cysteine-rich containing protein [K19330]
* Rabex-5 (136849169): Rab5 GDP/GTP exchange factor [K20131]
* 136827019: oxysterol-binding protein-related protein 1/2 [K20174]
* Vps11 (136856629): vacuolar protein sorting-associated protein 11 [K20179]
* Vps16A (136852002): vacuolar protein sorting-associated protein 16 [K20180]
* dor (136841632): vacuolar protein sorting-associated protein 18 [K20181]
* car (136851634): vacuolar protein sorting-associated protein 33A [K20182]
* 136825347: Vam6/Vps39-like protein vacuolar protein sorting-associated protein 39 [K20183]
* lt (136829885): vacuolar protein sorting-associated protein 41 [K20184]
* Mon1 (136856404): vacuolar fusion protein MON1 [K20195]
* Uvrag (136845217): UV radiation resistance-associated gene protein [K21249]
* Ccz1 (136826059): vacuolar fusion protein CCZ1, animal type [K27045]
* Gapvd1 (136837375): GTPase-activating protein and VPS9 domain-containing protein 1 [K27566]

The pathway described above: Phagosome - Macrobrachium rosenbergii (giant freshwater prawn)
KEGG pathway mrj04145
Class: Cellular Processes > Transport and catabolism
